L-threonine biosynthesis in Campylobacter armoricus

Class: Amino-acid biosynthesis. Proteins placed by automatic annotation (unreviewed entries).

Sub-pathway: L-threonine from L-aspartate
Step 1 of 5: aspartate kinase (EC 2.7.2.4). Genes: lysC (CARM_0733, A0A7L5HXD5)
  L-aspartate + ATP = 4-phospho-L-aspartate + ADP [RHEA:23776]
Step 2 of 5: aspartate-semialdehyde dehydrogenase (EC 1.2.1.11). Genes: asd (CARM_0531, A0A7L5HMI5)
  L-aspartate 4-semialdehyde + phosphate + NADP(+) = 4-phospho-L-aspartate + NADPH + H(+) [RHEA:24284]
Step 3 of 5: homoserine dehydrogenase (EC 1.1.1.3). Genes: hom (CARM_1447, A0A7L5I8C5)
  L-homoserine + NADP(+) = L-aspartate 4-semialdehyde + NADPH + H(+) [RHEA:15761]
Step 4 of 5: homoserine kinase (EC 2.7.1.39). Genes: thrB (CARM_0189, A0A7L5HVT4)
  L-homoserine + ATP = O-phospho-L-homoserine + ADP + H(+) [RHEA:13985]
Step 5 of 5: threonine synthase (EC 4.2.3.1). Genes: thrC (CARM_0921, A0A7L5IL07)
  O-phospho-L-homoserine + H2O = L-threonine + phosphate [RHEA:10840]
